S-adenosylmethioninamine biosynthesis in Mycena indigotica

Class: Amine and polyamine biosynthesis. Proteins placed by automatic annotation (unreviewed entries).

Sub-pathway: S-adenosylmethioninamine from S-adenosyl-L-methionine
Step 1 of 1: adenosylmethionine decarboxylase (EC 4.1.1.50). Genes: MIND_00044500 (A0A8H6TD58)
  S-adenosyl-L-methionine + H(+) = S-adenosyl 3-(methylsulfanyl)propylamine + CO2 [RHEA:15981]
